Carotenoid biosynthesis in unclassified Lachnospiraceae (metagenomic species pangenome msp_1407)
Subsystem of Gut microbiome atlas model msp_1407, a genome-scale metabolic model of unclassified Lachnospiraceae (metagenomic species pangenome msp_1407). It holds 3 reactions.
The model file names no subsystems; reactions are grouped by the subsystem or pathway that their identifiers have in BiGG, VMH, KEGG or MetaCyc, so a group may be only a fragment of its pathway.

reaction | equation | compartment | EC | gene rule | PMID
rxn07372 | gamma-Carotene -> 4 H+ + Chlorobactene | cytosol | - | - | -
rxn07647 | beta-Carotene -> 4 H+ + beta-Isorenieratene | cytosol | - | - | -
rxn07648 | beta-Isorenieratene -> 4 H+ + Isorenieratene | cytosol | - | - | -